D-ribose degradation in Duganella fentianensis

Class: Carbohydrate metabolism. Proteins placed by automatic annotation (unreviewed entries).

Sub-pathway: D-ribose 5-phosphate from beta-D-ribopyranose
Step 2 of 2: ribokinase (EC 2.7.1.15). Genes: rbsK (GTP23_19310, A0A845I538)
  D-ribose + ATP = D-ribose 5-phosphate + ADP + H(+) [RHEA:13697]
